Pathway: Nucleotide excision repair - Petroclostridium sp. X23
KEGG pathway petr03420
Organism: Petroclostridium sp. X23 (Prokaryotes > Bacteria > Clostridia > Petroclostridium)
Derived from the reference map by orthology, which does not show that the pathway is active here.
Class: Genetic Information Processing > Replication and repair

Nucleotide excision repair (NER) is a mechanism to recognize and repair bulky DNA damage caused by compounds, environmental carcinogens, and exposure to UV-light. In humans hereditary defects in the NER pathway are linked to at least three diseases: xeroderma pigmentosum (XP), Cockayne syndrome (CS), and trichothiodystrophy (TTD). The repair of damaged DNA involves at least 30 polypeptides within two different sub-pathways of NER known as transcription-coupled repair (TCR-NER) and global genome repair (GGR-NER). TCR refers to the expedited repair of lesions located in the actively transcribed strand of genes by RNA polymerase II (RNAP II). In GGR-NER the first step of damage recognition involves XPC-hHR23B complex together with XPE complex (in prokaryotes, uvrAB complex). The following steps of GGR-NER and TCR-NER are similar.

Genes
* mfd (QKW49_17450): transcription-repair coupling factor [K03723; EC 5.6.2.4]
* uvrA (QKW49_00580): excinuclease ABC subunit UvrA [K03701]
* uvrB (QKW49_00575): excinuclease ABC subunit UvrB [K03702]
* uvrC (QKW49_07395): excinuclease ABC subunit UvrC [K03703]
* helD (QKW49_09685): RNA polymerase recycling motor HelD [K03657; EC 5.6.2.4]
* QKW49_11450: ATP-dependent helicase [K03657; EC 5.6.2.4]
* pcrA (QKW49_12090): DNA helicase PcrA [K03657; EC 5.6.2.4]
* QKW49_19045: AAA family ATPase [K03657; EC 5.6.2.4]
* polA (QKW49_04070): DNA polymerase I [K02335; EC 2.7.7.7]
* ligA (QKW49_00365): NAD-dependent DNA ligase LigA [K01972; EC 6.5.1.2]
